A KEGG organism pathway
Organism: Pandoraea faecigallinarum (Prokaryotes > Bacteria > Betaproteobacteria > Pandoraea)
Derived from the reference map by orthology, which does not show that the pathway is active here.

## Reaction sequence 1
(1) L-Aspartate => 4-Phospho-L-aspartate. ATP + L-Aspartate <=> ADP + 4-Phospho-L-aspartate (R00480, EC 2.7.2.4). Catalysed by aspartate kinase: AB870_20195.
(2) 4-Phospho-L-aspartate => L-Aspartate 4-semialdehyde. L-Aspartate 4-semialdehyde + Orthophosphate + NADP+ <=> 4-Phospho-L-aspartate + NADPH + H+ (R02291, EC 1.2.1.11). Catalysed by aspartate-semialdehyde dehydrogenase: AB870_20020.
(3) L-Aspartate 4-semialdehyde => (2S,4S)-4-Hydroxy-2,3,4,5-tetrahydrodipicolinate. L-Aspartate 4-semialdehyde + Pyruvate <=> (2S,4S)-4-Hydroxy-2,3,4,5-tetrahydrodipicolinate + H2O (R10147, EC 4.3.3.7). Catalysed by 4-hydroxy-tetrahydrodipicolinate synthase: AB870_00265, AB870_16890, AB870_17705, AB870_19695, AB870_23050.
(4) (2S,4S)-4-Hydroxy-2,3,4,5-tetrahydrodipicolinate => 2,3,4,5-Tetrahydrodipicolinate. 2,3,4,5-Tetrahydrodipicolinate + NAD+ + H2O <=> (2S,4S)-4-Hydroxy-2,3,4,5-tetrahydrodipicolinate + NADH + H+ (R04198, EC 1.17.1.8). Catalysed by 4-hydroxy-tetrahydrodipicolinate reductase: AB870_08165. Alternatively: 2,3,4,5-Tetrahydrodipicolinate + NADP+ + H2O <=> (2S,4S)-4-Hydroxy-2,3,4,5-tetrahydrodipicolinate + NADPH + H+ (R04199, EC 1.17.1.8). Catalysed by 4-hydroxy-tetrahydrodipicolinate reductase: AB870_08165.
(5) 2,3,4,5-Tetrahydrodipicolinate => N-Succinyl-2-L-amino-6-oxoheptanedioate. Succinyl-CoA + 2,3,4,5-Tetrahydrodipicolinate + H2O <=> CoA + N-Succinyl-2-L-amino-6-oxoheptanedioate (R04365, EC 2.3.1.117). Catalysed by 2,3,4,5-tetrahydropyridine-2,6-dicarboxylate N-succinyltransferase: AB870_21440.
(6) N-Succinyl-2-L-amino-6-oxoheptanedioate <=> N-Succinyl-LL-2,6-diaminoheptanedioate. N-Succinyl-LL-2,6-diaminoheptanedioate + 2-Oxoglutarate <=> N-Succinyl-2-L-amino-6-oxoheptanedioate + L-Glutamate (R04475, EC 2.6.1.17). Catalysed by acetylornithine/N-succinyldiaminopimelate aminotransferase: AB870_06170; N-succinyldiaminopimelate aminotransferase: AB870_21445.
(7) N-Succinyl-LL-2,6-diaminoheptanedioate => LL-2,6-Diaminoheptanedioate. N-Succinyl-LL-2,6-diaminoheptanedioate + H2O <=> Succinate + LL-2,6-Diaminoheptanedioate (R02734, EC 3.5.1.18). Catalysed by succinyl-diaminopimelate desuccinylase: AB870_21430.
(8) LL-2,6-Diaminoheptanedioate <=> meso-2,6-Diaminoheptanedioate (R02735, EC 5.1.1.7). Catalysed by diaminopimelate epimerase: AB870_12500.
(9) meso-2,6-Diaminoheptanedioate => L-Lysine. meso-2,6-Diaminoheptanedioate <=> L-Lysine + CO2 (R00451, EC 4.1.1.20). Catalysed by diaminopimelate decarboxylase: AB870_09675.

## Further reactions
* 2-Oxoadipate <=> L-2-Aminoadipate. L-2-Aminoadipate + 2-Oxoglutarate <=> 2-Oxoadipate + L-Glutamate (R01939, EC 2.6.1.39). Catalysed by 2-aminoadipate transaminase: AB870_14470, AB870_16525, AB870_19370.
* meso-2,6-Diaminoheptanedioate => UDP-N-acetylmuramoyl-L-alanyl-gamma-D-glutamyl-meso-2,6-diaminopimelate. ATP + UDP-N-acetylmuramoyl-L-alanyl-D-glutamate + meso-2,6-Diaminoheptanedioate <=> ADP + Orthophosphate + UDP-N-acetylmuramoyl-L-alanyl-gamma-D-glutamyl-meso-2,6-diaminopimelate (R02788, EC 6.3.2.13). Catalysed by UDP-N-acetylmuramoyl-L-alanyl-D-glutamate--2,6-diaminopimelate ligase: AB870_08585.
* UDP-N-acetylmuramoyl-L-alanyl-gamma-D-glutamyl-meso-2,6-diaminopimelate => UDP-N-acetylmuramoyl-L-alanyl-D-glutamyl-6-carboxy-L-lysyl-D-alanyl-D-alanine. ATP + UDP-N-acetylmuramoyl-L-alanyl-gamma-D-glutamyl-meso-2,6-diaminopimelate + D-Alanyl-D-alanine <=> ADP + Orthophosphate + UDP-N-acetylmuramoyl-L-alanyl-D-glutamyl-6-carboxy-L-lysyl-D-alanyl-D-alanine (R04617, EC 6.3.2.10). Catalysed by UDP-N-acetylmuramoyl-tripeptide--D-alanyl-D-alanine ligase: AB870_08580.
* L-Homoserine <=> L-Aspartate 4-semialdehyde. L-Homoserine + NAD+ <=> L-Aspartate 4-semialdehyde + NADH + H+ (R01773, EC 1.1.1.3). Catalysed by homoserine dehydrogenase: AB870_21280.
* L-Homoserine <=> L-Aspartate 4-semialdehyde. L-Homoserine + NADP+ <=> L-Aspartate 4-semialdehyde + NADPH + H+ (R01775, EC 1.1.1.3). Catalysed by homoserine dehydrogenase: AB870_21280.

## Compounds on the reference map, across all species
Acetyl-CoA; 2-Oxoglutarate; L-Lysine; L-Aspartate; L-Homoserine; 2-Oxoadipate; L-Aspartate 4-semialdehyde; N6-(L-1,3-Dicarboxypropyl)-L-lysine; LL-2,6-Diaminoheptanedioate; meso-2,6-Diaminoheptanedioate; L-2-Aminoadipate; (R)-2-Hydroxybutane-1,2,4-tricarboxylate; 4-Phospho-L-aspartate; L-2-Amino-6-oxoheptanedioate; 2,3,4,5-Tetrahydrodipicolinate; (Z)-But-1-ene-1,2,4-tricarboxylate; L-2-Aminoadipate 6-semialdehyde; N6-Acetyl-LL-2,6-diaminoheptanedioate; N-Succinyl-LL-2,6-diaminoheptanedioate; N-Succinyl-2-L-amino-6-oxoheptanedioate; UDP-N-acetylmuramoyl-L-alanyl-gamma-D-glutamyl-meso-2,6-diaminopimelate; UDP-N-acetylmuramoyl-L-alanyl-D-glutamyl-6-carboxy-L-lysyl-D-alanyl-D-alanine; alpha-Aminoadipoyl-S-acyl enzyme; N-Acetyl-L-2-amino-6-oxopimelate; L-2-Aminoadipate adenylate; Homoisocitrate; L-Pyrrolysine; LysW-gamma-L-alpha-aminoadipate; LysW-gamma-L-alpha-aminoadipyl 6-phosphate; LysW-gamma-L-alpha-aminoadipate 6-semialdehyde; LysW-gamma-L-lysine; (2S,4S)-4-Hydroxy-2,3,4,5-tetrahydrodipicolinate; (2R,3R)-3-Methylornithine; (2R,3R)-3-Methylornithinyl-N6-lysine; (2R,3R)-3-Methylglutamyl-5-semialdehyde-N6-lysine

The pathway described above: Lysine biosynthesis - Pandoraea faecigallinarum
KEGG pathway pfg00300
Class: Metabolism > Amino acid metabolism

## Modules complete in this genome
* Lysine biosynthesis, succinyl-DAP pathway, aspartate => lysine (M00016)

## Related pathways
* Glycolysis / Gluconeogenesis; Citrate cycle (TCA cycle); Alanine, aspartate and glutamate metabolism; Glycine, serine and threonine metabolism; Lysine degradation; Peptidoglycan biosynthesis; Pyruvate metabolism
